Signaling by TGFB family members

Organism: Mus musculus
Source: Reactome R-MMU-9006936

Inferred computationally, by protein orthology, from the curated human pathway; names of forms and residue numbers follow that pathway's proteins.

References, PMID: 27141051, 30184463, 21550381, 19648010, 16636301, 28552280, 19762341

Parent pathway: Signaling Pathways
Child pathways:
- Signaling by Activin
- Signaling by BMP
- Signaling by TGFBR3
- Signaling by TGF-beta Receptor Complex

Genes (sub-pathways included) (120): Acvr1b, Acvr1c, Acvr2a, Acvr2b, Acvrl1, Amh, Amhr2, Aph1a, Aph1b, Arhgef18, Arrb1, Arrb2, Atp1b4, Bambi, Bmp10, Bmp2, Bmpr1a, Bmpr1b, Bmpr2, Cbl, Ccnc, Ccnk, Ccnt1, Ccnt2, Cdk8, Cdk9, Cer1, Cgn, Chrdl1, E2f4, E2f5, F11r, Fgf2, Fkbp1a, Fst, Fstl1, Fstl3, Furin, Gdf2, Gipc1, Grem2, Hdac1, Inha, Inhba, Inhbb, Itga8, Itgav, Itgb1, Itgb3, Itgb5, Itgb6, Itgb8, Ltbp1, Ltbp2, Ltbp3, Ltbp4, Mapk1, Mapk3, Men1, Mmp14, Mmp16, Mtmr4, Ncor1, Ncor2, Ncstn, Nedd4l, Nedd8, Nog, Pard3, Pard6a, Parp1, Pmepa1, Ppm1a, Prkcz, Psen1, Psen2, Psenen, Rbl1, Rhoa, Rnf111, Rps27a, Ski, Skil, Smad1, Smad2, Smad3, Smad4, Smad5, Smad6, Smad7, Smad9, Smurf1, Smurf2, Snw1, Sp1, Strap, Stub1, Tfdp1, Tfdp2, Tgfb1, Tgfb2, Tgfb3, Tgfbr1, Tgfbr2, Tgfbr3, Tgif1, Tgif2, Timp1, Timp2, Trim33, Uba52, Ubb, Ubc, Ube2d1, Ube2d3, Ube2m, Usp9x, Wwtr1, Zfyve16, Zfyve9